Vesicle trafficking > exocytic trafficking > exocytosis regulation > regulatory protein (NERD1)
Populus trichocarpa, MapMan bin assignment (PLAZA 5.0)

Identifier: 22.5.2.3
Parent bin: Vesicle trafficking > exocytic trafficking > exocytosis regulation

Genes assigned to this bin (2):
- LOC7480155 (uncharacterized LOC7480155)
- LOC7468882 (uncharacterized LOC7468882)
